Pathway: Pyrimidine metabolism - Candida orthopsilosis
KEGG pathway cot00240
Organism: Candida orthopsilosis (Eukaryotes > Fungi > Ascomycetes > Pichiomycetes)
The steps and any description are KEGG's general ones. This genome's genes are matched to them by orthology.
Class: Metabolism > Nucleotide metabolism

De novo pyrimidine biosynthesis, glutamine (+ PRPP) => UMP (module M00051, complete in this genome)
Step 1: L-Glutamine => Carbamoyl phosphate. 2 ATP + L-Glutamine + HCO3- + H2O <=> 2 ADP + Orthophosphate + L-Glutamate + Carbamoyl phosphate (R00575, EC 6.3.5.5). Catalysed by carbamoyl-phosphate synthase large subunit: CORT_0A03070; carbamoyl-phosphate synthase small subunit: CORT_0E01100; carbamoyl-phosphate synthase / aspartate carbamoyltransferase: CORT_0D03260.
Step 2: Carbamoyl phosphate => N-Carbamoyl-L-aspartate. Carbamoyl phosphate + L-Aspartate <=> Orthophosphate + N-Carbamoyl-L-aspartate (R01397, EC 2.1.3.2). Catalysed by carbamoyl-phosphate synthase / aspartate carbamoyltransferase: CORT_0D03260.
Step 3: N-Carbamoyl-L-aspartate <=> (S)-Dihydroorotate. (S)-Dihydroorotate + H2O <=> N-Carbamoyl-L-aspartate (R01993, EC 3.5.2.3). Catalysed by dihydroorotase: CORT_0F00600.
Step 4: (S)-Dihydroorotate <=> Orotate. (S)-Dihydroorotate + Quinone <=> Orotate + Hydroquinone (R01868, EC 1.3.5.2). Catalysed by dihydroorotate dehydrogenase: CORT_0A04920.
Step 5: Orotate + 5-Phospho-alpha-D-ribose 1-diphosphate <=> Orotidine 5'-phosphate. Orotidine 5'-phosphate + Diphosphate <=> Orotate + 5-Phospho-alpha-D-ribose 1-diphosphate (R01870, EC 2.4.2.10). Catalysed by orotate phosphoribosyltransferase: CORT_0A02830.
Step 6: Orotidine 5'-phosphate => UMP. Orotidine 5'-phosphate <=> UMP + CO2 (R00965, EC 4.1.1.23). Catalysed by orotidine-5'-phosphate decarboxylase: CORT_0D06380.

Pyrimidine deoxyribonucleotide biosynthesis, UDP => dTTP (module M00938, complete in this genome)
Step 1: UDP => dUDP. dUDP + Thioredoxin disulfide + H2O <=> Thioredoxin + UDP (R02018, EC 1.17.4.1). Catalysed by ribonucleoside-diphosphate reductase subunit M1: CORT_0A11030, CORT_0D04620; ribonucleoside-diphosphate reductase subunit M2: CORT_0A11500.
Step 2: dUDP <=> dUTP. ATP + dUDP <=> ADP + dUTP (R02331, EC 2.7.4.6). Catalysed by nucleoside-diphosphate kinase: CORT_0F01480.
Step 3: dUTP => dUMP. dUTP + H2O <=> dUMP + Diphosphate (R02100, EC 3.6.1.23). Catalysed by dUTP diphosphatase: CORT_0B10200.
Step 4: dUMP => dTMP. dUMP + 5,10-Methylenetetrahydrofolate <=> Dihydrofolate + dTMP (R02101, EC 2.1.1.45). Catalysed by thymidylate synthase: CORT_0A05910.
Step 5: dTMP => dTDP. ATP + dTMP <=> ADP + dTDP (R02094, EC 2.7.4.9). Catalysed by dTMP kinase: CORT_0A04500.
Step 6: dTDP <=> dTTP. ATP + dTDP <=> ADP + dTTP (R02093, EC 2.7.4.6). Catalysed by nucleoside-diphosphate kinase: CORT_0F01480.

Pyrimidine ribonucleotide biosynthesis, UMP => UDP/UTP,CDP/CTP (module M00052, complete in this genome)
Step 1: UMP <=> UDP. ATP + UMP <=> ADP + UDP (R00158, EC 2.7.4.14). Catalysed by UMP-CMP kinase: CORT_0B06530.
Step 2: UDP <=> UTP. ATP + UDP <=> ADP + UTP (R00156, EC 2.7.4.6). Catalysed by nucleoside-diphosphate kinase: CORT_0F01480.
Step 3: UTP => CTP. ATP + UTP + Ammonia <=> ADP + Orthophosphate + CTP (R00571, EC 6.3.4.2). Catalysed by CTP synthase: CORT_0F00730. Alternatively: ATP + UTP + L-Glutamine + H2O <=> ADP + Orthophosphate + CTP + L-Glutamate (R00573, EC 6.3.4.2). Catalysed by CTP synthase: CORT_0F00730.
Step 4: CTP <=> CDP. ATP + CDP <=> ADP + CTP (R00570, EC 2.7.4.6). Catalysed by nucleoside-diphosphate kinase: CORT_0F01480.

Deoxyribonucleotide biosynthesis, ADP/GDP/CDP/UDP => dATP/dGTP/dCTP/dUTP (module M00053, complete in this genome)
Step 1: ADP => dADP. dADP + Thioredoxin disulfide + H2O <=> Thioredoxin + ADP (R02017, EC 1.17.4.1). Catalysed by ribonucleoside-diphosphate reductase subunit M1: CORT_0A11030, CORT_0D04620; ribonucleoside-diphosphate reductase subunit M2: CORT_0A11500.
Step 2: dADP => dATP. ATP + dADP <=> ADP + dATP (R01137, EC 2.7.4.6). Catalysed by nucleoside-diphosphate kinase: CORT_0F01480.
Step 3: New starting compound: GDP => dGDP. dGDP + Thioredoxin disulfide + H2O <=> GDP + Thioredoxin (R02019, EC 1.17.4.1). Catalysed by ribonucleoside-diphosphate reductase subunit M1: CORT_0A11030, CORT_0D04620; ribonucleoside-diphosphate reductase subunit M2: CORT_0A11500.
Step 4: dGDP => dGTP. ATP + dGDP <=> ADP + dGTP (R01857, EC 2.7.4.6). Catalysed by nucleoside-diphosphate kinase: CORT_0F01480.
Step 5: New starting compound: CDP => dCDP. dCDP + Thioredoxin disulfide + H2O <=> Thioredoxin + CDP (R02024, EC 1.17.4.1). Catalysed by ribonucleoside-diphosphate reductase subunit M1: CORT_0A11030, CORT_0D04620; ribonucleoside-diphosphate reductase subunit M2: CORT_0A11500.
Step 6: dCDP <=> dCTP. ATP + dCDP <=> ADP + dCTP (R02326, EC 2.7.4.6). Catalysed by nucleoside-diphosphate kinase: CORT_0F01480.
Step 7: New starting compound: UDP => dUDP. Reaction R02018 (CORT_0A11030, CORT_0D04620, CORT_0A11500), as in step 1 of module M00938.
Step 8: dUDP <=> dUTP. Reaction R02331 (CORT_0F01480), as in step 2 of module M00938.

Further reactions
* 3-Oxopropanoate => 3-Hydroxypropanoate. 3-Hydroxypropanoate + NADP+ <=> 3-Oxopropanoate + NADPH + H+ (R09289, EC 1.1.1.-). Catalysed by 3-hydroxy acid dehydrogenase / malonic semialdehyde reductase: CORT_0E01030.
* Uracil => UMP. UMP + Diphosphate <=> Uracil + 5-Phospho-alpha-D-ribose 1-diphosphate (R00966, EC 2.4.2.9). Catalysed by uracil phosphoribosyltransferase: CORT_0B02190.
* UMP => Uridine. UMP + H2O <=> Uridine + Orthophosphate (R00963, EC 3.1.3.5). Catalysed by 5'/3'-nucleotidase: CORT_0A07700, CORT_0A07810.
* Uridine => UMP. ATP + Uridine <=> ADP + UMP (R00964, EC 2.7.1.48). Catalysed by uridine kinase: CORT_0B08610, CORT_0C03540.
* Uracil <=> Pseudouridine 5'-phosphate. Uracil + D-Ribose 5-phosphate <=> Pseudouridine 5'-phosphate + H2O (R01055, EC 4.2.1.70). Catalysed by pseudouridylate synthase / pseudouridine kinase: CORT_0C01270.
* Uridine => UMP. UTP + Uridine <=> UDP + UMP (R00967). Catalysed by uridine kinase: CORT_0B08610, CORT_0C03540.
* Uridine => UMP. GTP + Uridine <=> GDP + UMP (R00968, EC 2.7.1.48). Catalysed by uridine kinase: CORT_0B08610, CORT_0C03540.
* Uridine => UMP. ITP + Uridine <=> IDP + UMP (R00970). Catalysed by uridine kinase: CORT_0B08610, CORT_0C03540.
* Uridine => Uracil. Uridine + H2O <=> Uracil + D-Ribose (R01080, EC 3.2.2.3). Catalysed by uridine nucleosidase: CORT_0B06190.
* Uridine => UMP. dGTP + Uridine <=> dGDP + UMP (R01880). Catalysed by uridine kinase: CORT_0B08610, CORT_0C03540.
* Uridine => UMP. dTTP + Uridine <=> dTDP + UMP (R02097). Catalysed by uridine kinase: CORT_0B08610, CORT_0C03540.
* Uridine => UMP. dCTP + Uridine <=> dCDP + UMP (R02327). Catalysed by uridine kinase: CORT_0B08610, CORT_0C03540.
* Uridine => UMP. dUTP + Uridine <=> dUDP + UMP (R02332). Catalysed by uridine kinase: CORT_0B08610, CORT_0C03540.
* UDP => UMP. UDP + H2O <=> UMP + Orthophosphate (R00155, EC 3.6.1.5). Catalysed by Golgi apyrase: CORT_0C04840, CORT_0E01960.
* dUMP => dUDP. ATP + dUMP <=> ADP + dUDP (R02098, EC 2.7.4.9). Catalysed by dTMP kinase: CORT_0A04500.
* dUMP => Deoxyuridine. dUMP + H2O <=> Deoxyuridine + Orthophosphate (R02102, EC 3.1.3.5, 3.1.3.89). Catalysed by 5'/3'-nucleotidase: CORT_0A07700, CORT_0A07810; 5'-deoxynucleotidase: CORT_0A02630.
* dTMP => Thymidine. dTMP + H2O <=> Thymidine + Orthophosphate (R01569, EC 3.1.3.5, 3.1.3.89). Catalysed by 5'/3'-nucleotidase: CORT_0A07700, CORT_0A07810; 5'-deoxynucleotidase: CORT_0A02630.
* dTDP => dTMP. dTDP + H2O <=> dTMP + Orthophosphate (R02092, EC 3.6.1.5). Catalysed by Golgi apyrase: CORT_0C04840, CORT_0E01960.
* dTTP => dTDP. dTTP + H2O <=> dTDP + Orthophosphate (R02095, EC 3.6.1.5). Catalysed by Golgi apyrase: CORT_0C04840, CORT_0E01960.
* dTTP => dTMP. dTTP + H2O <=> dTMP + Diphosphate (R11323, EC 3.6.1.-). Catalysed by nucleoside triphosphate pyrophosphatase: CORT_0G03450.
* UTP => UDP. UTP + H2O <=> UDP + Orthophosphate (R00159, EC 3.6.1.5). Catalysed by Golgi apyrase: CORT_0C04840, CORT_0E01960.
* UTP => UMP. UTP + H2O <=> UMP + Diphosphate (R00662, EC 3.6.1.-). Catalysed by nucleoside triphosphate pyrophosphatase: CORT_0G03450.
* CTP => CMP. CTP + H2O <=> CMP + Diphosphate (R00515, EC 3.6.1.-). Catalysed by nucleoside triphosphate pyrophosphatase: CORT_0G03450.
* Cytosine => Uracil. Cytosine + H2O <=> Uracil + Ammonia (R00974, EC 3.5.4.1). Catalysed by cytosine/creatinine deaminase: CORT_0F03800.
* Cytidine => CMP. ATP + Cytidine <=> ADP + CMP (R00513, EC 2.7.1.48). Catalysed by uridine kinase: CORT_0B08610, CORT_0C03540.
* CMP => Cytidine. CMP + H2O <=> Cytidine + Orthophosphate (R00511, EC 3.1.3.5). Catalysed by 5'/3'-nucleotidase: CORT_0A07700, CORT_0A07810.
* Cytidine => CMP. UTP + Cytidine <=> UDP + CMP (R00516). Catalysed by uridine kinase: CORT_0B08610, CORT_0C03540.
* CMP <=> CDP. ATP + CMP <=> ADP + CDP (R00512, EC 2.7.4.14). Catalysed by UMP-CMP kinase: CORT_0B06530.
* CDP => CMP. CDP + H2O <=> CMP + Orthophosphate (R00514, EC 3.6.1.5). Catalysed by Golgi apyrase: CORT_0C04840, CORT_0E01960.
* dCMP => dUMP. dCMP + H2O <=> dUMP + Ammonia (R01663, EC 3.5.4.12). Catalysed by dCMP deaminase: CORT_0G00610.
* dCMP => Deoxycytidine. dCMP + H2O <=> Deoxycytidine + Orthophosphate (R01664, EC 3.1.3.5, 3.1.3.89). Catalysed by 5'/3'-nucleotidase: CORT_0A07700, CORT_0A07810; 5'-deoxynucleotidase: CORT_0A02630.
* dCMP <=> dCDP. ATP + dCMP <=> ADP + dCDP (R01665, EC 2.7.4.14). Catalysed by UMP-CMP kinase: CORT_0B06530.
* 2'-Deoxy-5-hydroxymethylcytidine-5'-diphosphate => 2'-Deoxy-5-hydroxymethylcytidine-5'-triphosphate. 2'-Deoxy-5-hydroxymethylcytidine-5'-diphosphate + ATP <=> 2'-Deoxy-5-hydroxymethylcytidine-5'-triphosphate + ADP (R00139, EC 2.7.4.6). Catalysed by nucleoside-diphosphate kinase: CORT_0F01480.
* Deoxycytidine => Deoxyuridine. Deoxycytidine + H2O <=> Deoxyuridine + Ammonia (R02485, EC 3.5.4.5). Catalysed by cytidine deaminase: CORT_0E04180.
* Cytidine => CMP. GTP + Cytidine <=> GDP + CMP (R00517, EC 2.7.1.48). Catalysed by uridine kinase: CORT_0B08610, CORT_0C03540.
* Cytidine => CMP. dATP + Cytidine <=> dADP + CMP (R01548). Catalysed by uridine kinase: CORT_0B08610, CORT_0C03540.
* Cytidine => Uridine. Cytidine + H2O <=> Uridine + Ammonia (R01878, EC 3.5.4.5). Catalysed by cytidine deaminase: CORT_0E04180.
* Cytidine => CMP. dGTP + Cytidine <=> dGDP + CMP (R02091). Catalysed by uridine kinase: CORT_0B08610, CORT_0C03540.
* Cytidine => CMP. dCTP + Cytidine <=> dCDP + CMP (R02371). Catalysed by uridine kinase: CORT_0B08610, CORT_0C03540.
* Cytidine => CMP. dUTP + Cytidine <=> dUDP + CMP (R02372). Catalysed by uridine kinase: CORT_0B08610, CORT_0C03540.
* CTP => CDP. CTP + H2O <=> CDP + Orthophosphate (R00569, EC 3.6.1.5). Catalysed by Golgi apyrase: CORT_0C04840, CORT_0E01960.
* 5-Methylcytosine => Thymine. 5-Methylcytosine + H2O <=> Thymine + Ammonia (R01411, EC 3.5.4.1). Catalysed by cytosine/creatinine deaminase: CORT_0F03800.
* Pseudouridine => Pseudouridine 5'-phosphate. ATP + Pseudouridine <=> ADP + Pseudouridine 5'-phosphate (R03315, EC 2.7.1.83). Catalysed by pseudouridylate synthase / pseudouridine kinase: CORT_0C01270.
* 3'-UMP => Uridine. 3'-UMP + H2O <=> Uridine + Orthophosphate (R01877, EC 3.1.3.6). Catalysed by 5'/3'-nucleotidase: CORT_0A07700, CORT_0A07810.
* 3'-CMP => Cytidine. 3'-CMP + H2O <=> Cytidine + Orthophosphate (R02370, EC 3.1.3.6). Catalysed by 5'/3'-nucleotidase: CORT_0A07700, CORT_0A07810.

Modules complete in this genome
* De novo pyrimidine biosynthesis, glutamine (+ PRPP) => UMP (M00051)
* Pyrimidine ribonucleotide biosynthesis, UMP => UDP/UTP,CDP/CTP (M00052)
* Deoxyribonucleotide biosynthesis, ADP/GDP/CDP/UDP => dATP/dGTP/dCTP/dUTP (M00053)
* Pyrimidine deoxyribonucleotide biosynthesis, UDP => dTTP (M00938)
